Serine biosynthesis in Ornithobacterium rhinotracheale DSM 15997

Genome GCF_000265465.1 (Bacteroidota); 3 of 4 orthologous groups present.

- SerA, Phosphoglycerate dehydrogenase (COG0111; EC 1.1.1.95): ORNRH_RS00870 (WP_014790027.1, 322 aa), ORNRH_RS07065 (WP_014791198.1, 311 aa)
- SerC, Phosphoserine aminotransferase (COG1932; EC 2.6.1.52): ORNRH_RS00875 (WP_014790028.1, 356 aa)
- GlyA, Glycine/serine hydroxymethyltransferase (COG0112; EC 2.1.2.1): ORNRH_RS00175 (WP_014789897.1, 420 aa)
Not found in this genome: SerB (COG0560)
